One subsystem of 2561898.4 (emmamglass/ProbioticsAndWomensHealth), a genome-scale metabolic model of Candidatus Campylobacter infans: 6 reactions and 8 genes.
The model file names no subsystems; reactions are grouped by the subsystem or pathway that their identifiers have in BiGG, VMH, KEGG or MetaCyc, so a group may be only a fragment of its pathway.
Identifiers like aex:Astex_0115 are KEGG genes, often of other species, which seem to stand in for this genome's matching genes.

- H2O + Acetyl-CoA -> CoA + Acetate + H+ in the cytosol. Acetyl-CoA hydrolase (EC 3.1.2.1), encoded by aex:Astex_0115.
- (R)-S-Lactoylglutathione + H2O <-> GSH + D-Lactate + H+ in the cytosol. Glyoxalase Ii (EC 3.1.2.6), encoded by haxi:HAALTHF_35130n or cmr:Cycma_3370 or cfv:CFVI03293_1031.
- L-Malate + FAD <-> Oxaloacetate + FADH2 in the cytosol. (S)-Malate:(acceptor) oxidoreductase (EC 1.1.5.4), encoded by chyo:CHH_1140.
- H2O + Acetylphosphate -> Phosphate + Acetate + H+ in the cytosol. Acylphosphatase (EC 3.6.1.7), encoded by kpf:IX53_04980.
- NADP + L-Malate <-> NADPH + CO2 + Pyruvate in the cytosol. Malate Dehydrogenase (Oxaloacetate Decarboxylating) (Nadp+) (EC 1.1.1.40), encoded by had:CDV25_07620.
- H2O + ATP + Pyruvate -> Phosphate + AMP + Phosphoenolpyruvate + 3 H+ in the cytosol. ATP:pyruvate, water phosphotransferase (EC 2.7.9.2), encoded by suo:SSU12_0855.

Subsystem: Pyruvate metabolism